# Chromatin organisation > post-translational histone modification > histone acetylation > NuA4 histone acetyltransferase complex > Piccolo module > component EPL1

Organism: Oryza alta
Source: MapMan bin assignment (PLAZA 5.0)

Genes assigned to this bin (4):
GWHGAZTO048039 GWHGAZTO050580 GWHGAZTO094633 GWHGAZTO097068

Identifier: 12.3.1.1.1.1
Parent bin: Chromatin organisation > post-translational histone modification > histone acetylation > NuA4 histone acetyltransferase complex > Piccolo module
